A KEGG organism pathway
Organism: Deinococcus sonorensis (Prokaryotes > Bacteria > Deinococcota > Deinococcus)
The steps and any description are KEGG's general ones. This genome's genes are matched to them by orthology.
Only part of this genome's gene assignments is listed here.

[Reaction sequence 1 (genes listed for only part of it)]
(1) 2-Oxoglutarate + Enzyme N6-(lipoyl)lysine => [Dihydrolipoyllysine-residue succinyltransferase] S-succinyldihydrolipoyllysine. Reaction R00621 then R03316 or R01700.
(2) [Dihydrolipoyllysine-residue succinyltransferase] S-succinyldihydrolipoyllysine <=> Succinyl-CoA + Enzyme N6-(dihydrolipoyl)lysine. Succinyl-CoA + Enzyme N6-(dihydrolipoyl)lysine <=> CoA + [Dihydrolipoyllysine-residue succinyltransferase] S-succinyldihydrolipoyllysine (R02570, EC 2.3.1.61). Catalysed by 2-oxoglutarate dehydrogenase E2 component (dihydrolipoamide succinyltransferase): odhB (ABOD76_11440).
(3) Enzyme N6-(dihydrolipoyl)lysine <=> Enzyme N6-(lipoyl)lysine. Enzyme N6-(dihydrolipoyl)lysine + NAD+ <=> Enzyme N6-(lipoyl)lysine + NADH + H+ (R07618, EC 1.8.1.4). Catalysed by dihydrolipoyl dehydrogenase: lpdA (ABOD76_09950), lpdA (ABOD76_11245).
(4) Succinyl-CoA <=> Succinate. ATP + Succinate + CoA <=> ADP + Orthophosphate + Succinyl-CoA (R00405, EC 6.2.1.5). Catalysed by succinyl-CoA synthetase alpha subunit: sucD (ABOD76_16370); succinyl-CoA synthetase beta subunit: sucC (ABOD76_16365).
(5) Succinate <=> Fumarate. Quinone + Succinate <=> Hydroquinone + Fumarate (R02164, EC 1.3.5.1). Catalysed by succinate dehydrogenase flavoprotein subunit: sdhA (ABOD76_07305); succinate dehydrogenase cytochrome b subunit: sdhC (ABOD76_07295).
(6) Fumarate <=> (S)-Malate. (S)-Malate <=> Fumarate + H2O (R01082, EC 4.2.1.2). Catalysed by fumarate hydratase, class II: fumC (ABOD76_06045).
(7) (S)-Malate <=> Oxaloacetate. (S)-Malate + NAD+ <=> Oxaloacetate + NADH + H+ (R00342, EC 1.1.1.37). Catalysed by malate dehydrogenase: ABOD76_12300.

[Reaction sequence 2]
(1) Pyruvate + Thiamin diphosphate => 2-(alpha-Hydroxyethyl)thiamine diphosphate. Pyruvate + Thiamin diphosphate <=> 2-(alpha-Hydroxyethyl)thiamine diphosphate + CO2 (R00014, EC 1.2.4.1). Catalysed by pyruvate dehydrogenase E1 component: aceE (ABOD76_12465).
(2) 2-(alpha-Hydroxyethyl)thiamine diphosphate + Enzyme N6-(lipoyl)lysine <=> [Dihydrolipoyllysine-residue acetyltransferase] S-acetyldihydrolipoyllysine + Thiamin diphosphate (R03270, EC 1.2.4.1). Catalysed by pyruvate dehydrogenase E1 component: aceE.
(3) [Dihydrolipoyllysine-residue acetyltransferase] S-acetyldihydrolipoyllysine <=> Acetyl-CoA + Enzyme N6-(dihydrolipoyl)lysine. Acetyl-CoA + Enzyme N6-(dihydrolipoyl)lysine <=> CoA + [Dihydrolipoyllysine-residue acetyltransferase] S-acetyldihydrolipoyllysine (R02569, EC 2.3.1.12). Catalysed by pyruvate dehydrogenase E2 component (dihydrolipoyllysine-residue acetyltransferase): aceF (ABOD76_12470).
- Alternative to steps 1-3: Pyruvate => Acetyl-CoA. Pyruvate + CoA + NAD+ <=> Acetyl-CoA + CO2 + NADH + H+ (R00209, EC 1.2.1.104). Catalysed by pyruvate dehydrogenase E1 component: aceE; dihydrolipoyl dehydrogenase: lpdA; pyruvate dehydrogenase E2 component (dihydrolipoyllysine-residue acetyltransferase): aceF.
(4) Enzyme N6-(dihydrolipoyl)lysine <=> Enzyme N6-(lipoyl)lysine. Reaction R07618 (lpdA), as in step 3 of reaction sequence 1.

[Reaction sequence 3 (genes listed for only part of it)]
(1) Oxaloacetate + Acetyl-CoA <=> Citrate. Citrate + CoA <=> Acetyl-CoA + H2O + Oxaloacetate (R00351, EC 2.3.3.1, 2.3.3.3). Catalysed by citrate synthase: ABOD76_16495; citrate (Re)-synthase: ABOD76_16490.
(2) Citrate <=> Isocitrate. Citrate <=> cis-Aconitate + H2O (R01325, EC 4.2.1.3). Catalysed by aconitate hydratase A / 2-methylisocitrate dehydratase: acnA (ABOD76_19130). Then: Isocitrate <=> cis-Aconitate + H2O (R01900, EC 4.2.1.3). Catalysed by aconitate hydratase A / 2-methylisocitrate dehydratase: acnA. Alternatively: Citrate <=> Isocitrate (R01324, EC 4.2.1.3). Catalysed by aconitate hydratase A / 2-methylisocitrate dehydratase: acnA.
(3) Isocitrate => 2-Oxoglutarate. Reaction R01899 then R00268 or R00267 or R00709.

[Further reactions]
- Oxaloacetate => Phosphoenolpyruvate. ATP + Oxaloacetate <=> ADP + Phosphoenolpyruvate + CO2 (R00341, EC 4.1.1.49). Catalysed by phosphoenolpyruvate carboxykinase (ATP): pckA (ABOD76_05790).

Name of this pathway: Citrate cycle (TCA cycle) - Deinococcus sonorensis
KEGG pathway dsc00020
Class: Metabolism > Carbohydrate metabolism

[Modules complete in this genome]
- Citrate cycle, first carbon oxidation, oxaloacetate => 2-oxoglutarate (M00010)
- Citrate cycle, second carbon oxidation, 2-oxoglutarate => oxaloacetate (M00011)
- Gluconeogenesis, oxaloacetate => fructose-6P (M00003)
- Pyruvate oxidation, pyruvate => acetyl-CoA (M00307)
